RNA polymerase in Malacoplasma penetrans HF-2

Genome GCF_000011225.1 (Mycoplasmota); 5 of 16 orthologous groups present.

- RpoA, DNA-directed RNA polymerase, alpha subunit/40 kD subunit (COG0202): MYPE_RS05080 (WP_011077806.1, 331 aa)
- RpoB, DNA-directed RNA polymerase, beta subunit/140 kD subunit (COG0085): MYPE_RS00395 (WP_011076905.1, 1375 aa)
- RpoC, DNA-directed RNA polymerase, beta' subunit/160 kD subunit (COG0086): MYPE_RS00400 (WP_011076906.1, 1288 aa)
- RpoD, DNA-directed RNA polymerase, sigma subunit (sigma70/sigma32) (COG0568): MYPE_RS04300 (WP_011077657.1, 427 aa)
- RpoE, DNA-directed RNA polymerase, delta subunit (COG3343): MYPE_RS05290 (WP_011077848.1, 170 aa)
Not found in this genome: RpoE (COG1595), RpoEps (COG5503), RpoF (COG1460), RpoN (COG1508), RpoZ (COG1758), FliA (COG1191), RPB5 (COG2012), RPB7 (COG1095), RPB9 (COG1594), RPB11 (COG1761), RPC10 (COG1996)
